Pathway: Arginine and proline metabolism - Actinocatenispora thailandica
KEGG pathway atl00330
Organism: Actinocatenispora thailandica (Prokaryotes > Bacteria > Actinomycetota > Actinocatenispora)
Projected from a reference pathway through KEGG orthologs, so not all of it need apply to this organism.
Class: Metabolism > Amino acid metabolism

[Proline biosynthesis, glutamate => proline (module M00015, complete in this genome)]
1) L-Glutamate => L-Glutamyl 5-phosphate. ATP + L-Glutamate <=> ADP + L-Glutamyl 5-phosphate (R00239, EC 2.7.2.11). Catalysed by glutamate 5-kinase: proB (Athai_42970).
2) L-Glutamyl 5-phosphate => L-Glutamate 5-semialdehyde. L-Glutamate 5-semialdehyde + Orthophosphate + NADP+ <=> L-Glutamyl 5-phosphate + NADPH + H+ (R03313, EC 1.2.1.41). Catalysed by glutamate-5-semialdehyde dehydrogenase: proA (Athai_42920).
3) L-Glutamate 5-semialdehyde <=> (S)-1-Pyrroline-5-carboxylate. L-Glutamate 5-semialdehyde <=> (S)-1-Pyrroline-5-carboxylate + H2O (R03314). Non-enzymatic.
4) (S)-1-Pyrroline-5-carboxylate <=> L-Proline. L-Proline + NADP+ <=> (S)-1-Pyrroline-5-carboxylate + NADPH + H+ (R01251, EC 1.5.1.2). Catalysed by pyrroline-5-carboxylate reductase: proC (Athai_41490).

[Proline degradation, proline => glutamate (module M00970, complete in this genome)]
1) L-Proline => (S)-1-Pyrroline-5-carboxylate. L-Proline + Quinone <=> (S)-1-Pyrroline-5-carboxylate + Hydroquinone (R01253, EC 1.5.5.2). Catalysed by proline dehydrogenase: putA_1 (Athai_01740).
2) (S)-1-Pyrroline-5-carboxylate <=> L-Glutamate 5-semialdehyde. L-Glutamate 5-semialdehyde <=> (S)-1-Pyrroline-5-carboxylate + H2O (R03314). Non-enzymatic.
3) L-Glutamate 5-semialdehyde => L-Glutamate. L-Glutamate 5-semialdehyde + NADP+ + H2O <=> L-Glutamate + NADPH + H+ (R13148, EC 1.2.1.88). Catalysed by 1-pyrroline-5-carboxylate dehydrogenase: putA_2 (Athai_08500).

[Polyamine biosynthesis, arginine => ornithine => putrescine (module M00134, partly present)]
1) L-Arginine => L-Ornithine. L-Arginine + H2O <=> L-Ornithine + Urea (R00551, EC 3.5.3.1). Catalysed by arginase: Athai_60870, Athai_20960. Alternatively: L-Arginine + 2 H2O <=> L-Ornithine + CO2 + 2 Ammonia (R13308, EC 3.5.3.27). Catalysed by arginine dihydrolase: Athai_65220.
2) L-Ornithine => Putrescine. Reaction R00670. No gene is listed for this step.

[Further reactions]
N4-Acetylaminobutanal => 4-Acetamidobutanoate. N4-Acetylaminobutanal + NAD+ + H2O <=> 4-Acetamidobutanoate + NADH + H+ (R05050, EC 1.2.1.3). Catalysed by aldehyde dehydrogenase (NAD+): Athai_06250.
(S)-1-Pyrroline-5-carboxylate <=> L-Proline. L-Proline + NAD+ <=> (S)-1-Pyrroline-5-carboxylate + NADH + H+ (R01248, EC 1.5.1.2). Catalysed by pyrroline-5-carboxylate reductase: proC.
4-Guanidinobutanamide => 4-Guanidinobutanoate. 4-Guanidinobutanamide + H2O <=> 4-Guanidinobutanoate + Ammonia (R03180, EC 3.5.1.4). Catalysed by amidase: Athai_42720, amiB2 (Athai_05490).
4-Aminobutyraldehyde => 4-Aminobutanoate. 4-Aminobutyraldehyde + NADP+ + H2O <=> 4-Aminobutanoate + NADPH + H+ (R01986, EC 1.2.1.3). Catalysed by aldehyde dehydrogenase (NAD+): Athai_06250.
4-Aminobutyraldehyde => 4-Aminobutanoate. 4-Aminobutyraldehyde + NAD+ + H2O <=> 4-Aminobutanoate + NADH + H+ (R02549, EC 1.2.1.3). Catalysed by aldehyde dehydrogenase (NAD+): Athai_06250.
Putrescine => 4-Aminobutyraldehyde. Putrescine + Pyruvate <=> 4-Aminobutyraldehyde + L-Alanine (R08714, EC 2.6.1.113). Catalysed by putrescine---pyruvate transaminase: Athai_00200.
Creatinine <=> Creatine. Creatinine + H2O <=> Creatine (R01884, EC 3.5.2.10). Catalysed by creatinine amidohydrolase: Athai_17370.
L-Glutamate 5-semialdehyde => L-Glutamate. L-Glutamate 5-semialdehyde + NAD+ + H2O <=> L-Glutamate + NADH + H+ (R00245, EC 1.2.1.88). Catalysed by 1-pyrroline-5-carboxylate dehydrogenase: putA_2.
(S)-1-Pyrroline-5-carboxylate => L-Glutamate. (S)-1-Pyrroline-5-carboxylate + NAD+ + 2 H2O <=> L-Glutamate + NADH + H+ (R00707, EC 1.2.1.88). Catalysed by 1-pyrroline-5-carboxylate dehydrogenase: putA_2.
L-1-Pyrroline-3-hydroxy-5-carboxylate => Hydroxyproline. Hydroxyproline + NAD+ <=> L-1-Pyrroline-3-hydroxy-5-carboxylate + NADH + H+ (R03291, EC 1.5.1.2). Catalysed by pyrroline-5-carboxylate reductase: proC.
L-1-Pyrroline-3-hydroxy-5-carboxylate => Hydroxyproline. Hydroxyproline + NADP+ <=> L-1-Pyrroline-3-hydroxy-5-carboxylate + NADPH + H+ (R03293, EC 1.5.1.2). Catalysed by pyrroline-5-carboxylate reductase: proC.
L-4-Hydroxyglutamate semialdehyde => L-erythro-4-Hydroxyglutamate. L-erythro-4-Hydroxyglutamate + NADH + H+ <=> L-4-Hydroxyglutamate semialdehyde + NAD+ + H2O (R05051, EC 1.2.1.88). Catalysed by 1-pyrroline-5-carboxylate dehydrogenase: putA_2.
L-1-Pyrroline-3-hydroxy-5-carboxylate => L-erythro-4-Hydroxyglutamate. L-1-Pyrroline-3-hydroxy-5-carboxylate + NAD+ + 2 H2O <=> L-erythro-4-Hydroxyglutamate + NADH + H+ (R04444, EC 1.2.1.88). Catalysed by 1-pyrroline-5-carboxylate dehydrogenase: putA_2.
L-1-Pyrroline-3-hydroxy-5-carboxylate => L-erythro-4-Hydroxyglutamate. L-1-Pyrroline-3-hydroxy-5-carboxylate + NADP+ + 2 H2O <=> L-erythro-4-Hydroxyglutamate + NADPH + H+ (R04445, EC 1.2.1.88). Catalysed by 1-pyrroline-5-carboxylate dehydrogenase: putA_2.
L-Proline <=> D-Proline (R01255, EC 5.1.1.4). Catalysed by proline racemase: Athai_36430, Athai_39560.
Peptide => L-Proline. Peptide + H2O <=> L-Proline + Peptide (R00135, EC 3.4.11.5). Catalysed by proline iminopeptidase: Athai_49540, Athai_03690.

[Modules complete in this genome]
Proline biosynthesis, glutamate => proline (M00015)
Proline degradation, proline => glutamate (M00970)
